Organism: Marinobacter adhaerens. Proteins placed by automatic annotation (unreviewed entries).

Sub-pathway: FMN from riboflavin (ATP route)
Step 1 of 1: riboflavin kinase (EC 2.7.1.26); FAD synthase (EC 2.7.7.2). Genes: ribF (HLV39_14175, A0A851HV79)
  riboflavin + ATP = FMN + ADP + H(+) [RHEA:14357]
  FMN + ATP + H(+) = FAD + diphosphate [RHEA:17237]

Pathway: FMN biosynthesis (cofactor biosynthesis) in Marinobacter adhaerens.
